A KEGG organism pathway
Organism: Aspergillus fumigatus (Eukaryotes > Fungi > Ascomycetes > Eurotiomycetes)
Derived from the reference map by orthology, which does not show that the pathway is active here.

[Reaction sequence 1 (genes listed for only part of it)]
Step 1: Glycine + NAD+ => ADP-5-ethyl-4-methylthiazole-2-carboxylate. NAD+ + Glycine + [Protein]-L-cysteine <=> ADP-5-ethyl-4-methylthiazole-2-carboxylate + Nicotinamide + [Protein]-dehydroalanine + 3 H2O (R10685, EC 2.4.2.60). Catalysed by cysteine-dependent adenosine diphosphate thiazole synthase: AFUA_6G08360.
Step 2: ADP-5-ethyl-4-methylthiazole-2-carboxylate => 2-(2-Carboxy-4-methylthiazol-5-yl)ethyl phosphate. Reaction R10711. No gene is listed for this step.
Step 3: New starting compound: Pyridoxal phosphate => 4-Amino-2-methyl-5-(phosphooxymethyl)pyrimidine. Pyridoxal phosphate + L-Histidine <=> 4-Amino-2-methyl-5-(phosphooxymethyl)pyrimidine (R10686). Catalysed by pyrimidine precursor biosynthesis enzyme: AFUA_5G02470.
Step 4: 4-Amino-2-methyl-5-(phosphooxymethyl)pyrimidine => 4-Amino-5-hydroxymethyl-2-methylpyrimidine diphosphate. ATP + 4-Amino-2-methyl-5-(phosphooxymethyl)pyrimidine <=> ADP + 4-Amino-5-hydroxymethyl-2-methylpyrimidine diphosphate (R04509, EC 2.7.4.7). Catalysed by hydroxymethylpyrimidine/phosphomethylpyrimidine kinase / thiaminase: AFUA_2G10740.
Step 5: 4-Amino-5-hydroxymethyl-2-methylpyrimidine diphosphate + 2-(2-Carboxy-4-methylthiazol-5-yl)ethyl phosphate => Thiamin monophosphate. 4-Amino-5-hydroxymethyl-2-methylpyrimidine diphosphate + 2-(2-Carboxy-4-methylthiazol-5-yl)ethyl phosphate <=> Thiamin monophosphate + Diphosphate + CO2 (R10712, EC 2.5.1.3). Catalysed by thiamine-phosphate diphosphorylase / hydroxyethylthiazole kinase: AFUA_2G08970.
Step 6: Thiamin monophosphate => Thiamine. Thiamin monophosphate + H2O <=> Thiamine + Orthophosphate (R02135, EC 3.1.3.1, 3.1.3.2). Catalysed by alkaline phosphatase: AFUA_2G03110; acid phosphatase: AFUA_1G03570, AFUA_1G16480, AFUA_4G03660, AFUA_5G01330, AFUA_6G11330, AFUA_8G01910; low molecular weight phosphotyrosine protein phosphatase: AFUA_2G01880.
Step 7: Thiamine => Thiamin diphosphate. ATP + Thiamine <=> AMP + Thiamin diphosphate (R00619, EC 2.7.6.2). Catalysed by thiamine pyrophosphokinase: AFUA_7G05410.

[Further reactions]
  5-(2-Hydroxyethyl)-4-methylthiazole => 4-Methyl-5-(2-phosphooxyethyl)thiazole. ATP + 5-(2-Hydroxyethyl)-4-methylthiazole <=> ADP + 4-Methyl-5-(2-phosphooxyethyl)thiazole (R04448, EC 2.7.1.50). Catalysed by thiamine-phosphate diphosphorylase / hydroxyethylthiazole kinase: AFUA_2G08970.
  4-Amino-5-hydroxymethyl-2-methylpyrimidine => 4-Amino-2-methyl-5-(phosphooxymethyl)pyrimidine. ATP + 4-Amino-5-hydroxymethyl-2-methylpyrimidine <=> ADP + 4-Amino-2-methyl-5-(phosphooxymethyl)pyrimidine (R03471, EC 2.7.1.49). Catalysed by hydroxymethylpyrimidine/phosphomethylpyrimidine kinase / thiaminase: AFUA_2G10740.
  4-Amino-5-hydroxymethyl-2-methylpyrimidine diphosphate + 4-Methyl-5-(2-phosphooxyethyl)thiazole => Thiamin monophosphate. 4-Amino-5-hydroxymethyl-2-methylpyrimidine diphosphate + 4-Methyl-5-(2-phosphooxyethyl)thiazole <=> Diphosphate + Thiamin monophosphate (R03223, EC 2.5.1.3). Catalysed by thiamine-phosphate diphosphorylase / hydroxyethylthiazole kinase: AFUA_2G08970.
  Thiamin diphosphate => Thiamin triphosphate. Thiamin diphosphate + ADP <=> Thiamin triphosphate + AMP (R11319, EC 2.7.4.3). Catalysed by adenylate kinase: AFUA_1G07530.
  Thiamine => 4-Amino-5-hydroxymethyl-2-methylpyrimidine + 5-(2-Hydroxyethyl)-4-methylthiazole. Thiamine + H2O <=> 4-Amino-5-hydroxymethyl-2-methylpyrimidine + 5-(2-Hydroxyethyl)-4-methylthiazole + H+ (R02133, EC 3.5.99.2). Catalysed by hydroxymethylpyrimidine/phosphomethylpyrimidine kinase / thiaminase: AFUA_2G10740.
  4-Amino-5-aminomethyl-2-methylpyrimidine => 4-Amino-5-hydroxymethyl-2-methylpyrimidine. 4-Amino-5-aminomethyl-2-methylpyrimidine + H2O <=> 4-Amino-5-hydroxymethyl-2-methylpyrimidine + Ammonia (R09993, EC 3.5.99.2). Catalysed by hydroxymethylpyrimidine/phosphomethylpyrimidine kinase / thiaminase: AFUA_2G10740.
  [Enzyme]-cysteine + L-Cysteine => [Enzyme]-S-sulfanylcysteine. [Enzyme]-cysteine + L-Cysteine <=> [Enzyme]-S-sulfanylcysteine + L-Alanine (R07460, EC 2.8.1.7). Catalysed by cysteine desulfurase: AFUA_3G14240.

[Compounds on the reference map, across all species]
NAD+; Pyridoxal phosphate; Pyruvate; Glycine; Thiamin diphosphate; L-Tyrosine; L-Cysteine; D-Glyceraldehyde 3-phosphate; Thiamine; Thiamin monophosphate; 4-Amino-5-hydroxymethyl-2-methylpyrimidine; Thiamine acetic acid; Thiamin triphosphate; Aminoimidazole ribotide; 5-(2-Hydroxyethyl)-4-methylthiazole; 4-Methyl-5-(2-phosphooxyethyl)thiazole; 4-Amino-2-methyl-5-(phosphooxymethyl)pyrimidine; 4-Amino-5-hydroxymethyl-2-methylpyrimidine diphosphate; Thiamine aldehyde; 1-Deoxy-D-xylulose 5-phosphate; Iminoglycine; Sulfur-carrier protein; [Enzyme]-cysteine; [Enzyme]-S-sulfanylcysteine; Adenylyl-[sulfur-carrier protein]; Thiocarboxy-[sulfur-carrier protein]; N-Formyl-4-amino-5-aminomethyl-2-methylpyrimidine; 2-[(2R,5Z)-2-Carboxy-4-methylthiazol-5(2H)-ylidene]ethyl phosphate; 2-(2-Carboxy-4-methylthiazol-5-yl)ethyl phosphate; 4-Amino-5-aminomethyl-2-methylpyrimidine; ADP-5-ethyl-4-methylthiazole-2-carboxylate

The pathway described above: Thiamine metabolism - Aspergillus fumigatus
KEGG pathway afm00730
Class: Metabolism > Metabolism of cofactors and vitamins

[Modules complete in this genome]
  Thiamine biosynthesis, pyridoxal-5P => TMP/thiamine/TPP (M00898)

[Related pathways]
  Glycolysis / Gluconeogenesis; Purine metabolism; Glycine, serine and threonine metabolism; Cysteine and methionine metabolism; Phenylalanine, tyrosine and tryptophan biosynthesis; Vitamin B6 metabolism
